Organism: Physcomitrium patens
Source: MapMan bin assignment (MapMan store resource 542)

Genes assigned to this bin (1):
- pp3c8_16890v3.1

MapMan bin: Amino acid metabolism > serine group amino acid biosynthesis > non-photorespiratory serine > phosphoserine phosphatase
Identifier: 4.4.1.3
Parent bin: Amino acid metabolism > serine group amino acid biosynthesis > non-photorespiratory serine
